MapMan bin: DNA damage response > mismatch repair (MMR) > lesion recognition > MSH2-x mismatch repair heterodimers > component *(MSH7)
Species: Solanum tuberosum
Database: MapMan bin assignment (Mercator4 v7, UniTato)
Identifier: 13.8.1.1.4
Parent bin: DNA damage response > mismatch repair (MMR) > lesion recognition > MSH2-x mismatch repair heterodimers

Genes assigned to this bin (1):
- Soltu.DM.07G007510
